Tyrosine metabolism - Leishmania sp. Namibia
KEGG pathway lein00350
Organism: Leishmania sp. Namibia (Eukaryotes > Protists > Euglenozoa > Kinetoplasts)
Genes are placed on KEGG's reference pathway by orthology. The organism may not use every step.
Class: Metabolism > Amino acid metabolism

## Reactions
L-Tyrosine <=> 3-(4-Hydroxyphenyl)pyruvate. L-Tyrosine + 2-Oxoglutarate <=> 3-(4-Hydroxyphenyl)pyruvate + L-Glutamate (R00734, EC 2.6.1.1, 2.6.1.5). Catalysed by tyrosine aminotransferase: JIQ42_00249 (94184020), JIQ42_00251 (94184022), JIQ42_00252 (94184023); aspartate aminotransferase, cytoplasmic: JIQ42_00844 (94184603); aspartate aminotransferase, mitochondrial: JIQ42_04702 (94188356).
3,4-Dihydroxy-L-phenylalanine => Dopamine. 3,4-Dihydroxy-L-phenylalanine <=> Dopamine + CO2 (R02080, EC 4.1.1.28). Catalysed by aromatic-L-amino-acid/L-tryptophan decarboxylase: JIQ42_03532 (94187209).
L-Tyrosine => Tyramine. L-Tyrosine <=> Tyramine + CO2 (R00736, EC 4.1.1.28). Catalysed by aromatic-L-amino-acid/L-tryptophan decarboxylase: JIQ42_03532.
2,4-Dihydroxyhept-2-enedioate => Succinate semialdehyde. Succinate semialdehyde + Pyruvate <=> 2,4-Dihydroxyhept-2-enedioate (R01647, EC 4.1.2.52). Catalysed by 4-hydroxy-2-oxoheptanedioate aldolase: JIQ42_04615 (94188271).
Succinate semialdehyde => Succinate. Succinate semialdehyde + NAD+ + H2O <=> Succinate + NADH + H+ (R00713, EC 1.2.1.16). Catalysed by succinate-semialdehyde dehydrogenase / glutarate-semialdehyde dehydrogenase: JIQ42_00180 (94183955).
Succinate semialdehyde => Succinate. Succinate semialdehyde + NADP+ + H2O <=> Succinate + NADPH + H+ (R00714, EC 1.2.1.16, 1.2.1.79). Catalysed by succinate-semialdehyde dehydrogenase / glutarate-semialdehyde dehydrogenase: JIQ42_00180.
